# O-Antigen nucleotide sugar biosynthesis - Parageobacillus caldoxylosilyticus
KEGG pathway pcal00541
Organism: Parageobacillus caldoxylosilyticus (Prokaryotes > Bacteria > Bacilli > Parageobacillus)
Derived from the reference map by orthology, which does not show that the pathway is active here.
Class: Metabolism > Glycan biosynthesis and metabolism

## UDP-ManNAcA biosynthesis, UDP-GlcNAc => UDP-ManNAcA (module M01014, complete in this genome)
(1) UDP-N-acetyl-alpha-D-glucosamine <=> UDP-N-acetyl-D-mannosamine (R00420, EC 5.1.3.14). Catalysed by UDP-N-acetylglucosamine 2-epimerase (non-hydrolysing): mnaA (BV455_02088).
(2) UDP-N-acetyl-D-mannosamine => UDP-N-acetyl-D-mannosaminouronate. UDP-N-acetyl-D-mannosamine + 2 NAD+ + H2O <=> UDP-N-acetyl-D-mannosaminouronate + 2 NADH + 2 H+ (R03317, EC 1.1.1.336). Catalysed by UDP-N-acetyl-D-mannosaminuronic acid dehydrogenase: wbpA_1 (BV455_01995), wbpA_2 (BV455_02098).

## Further reactions
- UDP-N-acetyl-alpha-D-glucosamine => UDP-2-acetamido-4-dehydro-2,6-dideoxyglucose. UDP-N-acetyl-alpha-D-glucosamine <=> UDP-2-acetamido-4-dehydro-2,6-dideoxyglucose + H2O (R10266, EC 4.2.1.135). Catalysed by UDP-N-acetylglucosamine 4,6-dehydratase: pglF (BV455_01983).
- UDP-glucose => UDP-glucuronate. UDP-glucose + H2O + 2 NAD+ <=> UDP-glucuronate + 2 NADH + 2 H+ (R00286, EC 1.1.1.22). Catalysed by UDPglucose 6-dehydrogenase: ywqF (BV455_02022).
- D-Mannose 1-phosphate <=> GDP-mannose. GTP + D-Mannose 1-phosphate <=> Diphosphate + GDP-mannose (R00885, EC 2.7.7.13). Catalysed by mannose-1-phosphate guanylyltransferase: hddC (BV455_01390).
- D-Glucose 1-phosphate <=> UDP-glucose. UTP + D-Glucose 1-phosphate <=> Diphosphate + UDP-glucose (R00289, EC 2.7.7.9). Catalysed by UTP--glucose-1-phosphate uridylyltransferase: gtaB (BV455_01982).
- N-Acetyl-alpha-D-glucosamine 1-phosphate => UDP-N-acetyl-alpha-D-glucosamine. UTP + N-Acetyl-alpha-D-glucosamine 1-phosphate <=> Diphosphate + UDP-N-acetyl-alpha-D-glucosamine (R00416, EC 2.7.7.23). Catalysed by bifunctional UDP-N-acetylglucosamine pyrophosphorylase / glucosamine-1-phosphate N-acetyltransferase: glmU (BV455_01729).

## Modules complete in this genome
- UDP-ManNAcA biosynthesis, UDP-GlcNAc => UDP-ManNAcA (M01014)
